L-threonine biosynthesis in Salinadaptatus halalkaliphilus

Class: Amino-acid biosynthesis. Proteins placed by automatic annotation (unreviewed entries).

Sub-pathway: L-threonine from L-aspartate
Step 1 of 5: aspartate kinase (EC 2.7.2.4). Genes: D8Y22_06405 (A0A4S3TNE2)
  L-aspartate + ATP = 4-phospho-L-aspartate + ADP [RHEA:23776]
Step 4 of 5: homoserine kinase (EC 2.7.1.39). Genes: thrB (D8Y22_16475, A0A4S3TIM2)
  L-homoserine + ATP = O-phospho-L-homoserine + ADP + H(+) [RHEA:13985]
Step 5 of 5: threonine synthase (EC 4.2.3.1). Genes: thrC (D8Y22_07475, A0A4S3TLK9), D8Y22_07295 (A0A4S3TPA0)
  O-phospho-L-homoserine + H2O = L-threonine + phosphate [RHEA:10840]

Not placed at a step:
Other members. Genes: D8Y22_10045 (A0A4V3VLA9)
